Purine metabolism - Rodentibacter caecimuris
KEGG pathway rhey00230
Organism: Rodentibacter caecimuris (Prokaryotes > Bacteria > other Gammaproteobacteria > Rodentibacter)
Genes are placed on KEGG's reference pathway by orthology. The organism may not use every step.
Class: Metabolism > Nucleotide metabolism

[De novo purine biosynthesis, PRPP + glutamine => IMP (module M00048, complete in this genome)]
1. 5-Phospho-alpha-D-ribose 1-diphosphate + L-Glutamine => 5-Phosphoribosylamine. 5-Phosphoribosylamine + Diphosphate + L-Glutamate <=> L-Glutamine + 5-Phospho-alpha-D-ribose 1-diphosphate + H2O (R01072, EC 2.4.2.14). Catalysed by amidophosphoribosyltransferase: purF (FEE42_03410).
2. 5-Phosphoribosylamine => 5'-Phosphoribosylglycinamide. ATP + 5-Phosphoribosylamine + Glycine <=> ADP + Orthophosphate + 5'-Phosphoribosylglycinamide (R04144, EC 6.3.4.13). Catalysed by phosphoribosylamine---glycine ligase: purD (FEE42_10585).
3. 5'-Phosphoribosylglycinamide => 5'-Phosphoribosyl-N-formylglycinamide. 10-Formyltetrahydrofolate + 5'-Phosphoribosylglycinamide <=> Tetrahydrofolate + 5'-Phosphoribosyl-N-formylglycinamide (R04325, EC 2.1.2.2). Catalysed by phosphoribosylglycinamide formyltransferase 1: purN (FEE42_04795). Alternatively: Formate + ATP + 5'-Phosphoribosylglycinamide <=> ADP + Orthophosphate + 5'-Phosphoribosyl-N-formylglycinamide (R06974, EC 6.3.1.21). Catalysed by phosphoribosylglycinamide formyltransferase 2: purT (FEE42_08010).
4. 5'-Phosphoribosyl-N-formylglycinamide => 2-(Formamido)-N1-(5'-phosphoribosyl)acetamidine. ATP + 5'-Phosphoribosyl-N-formylglycinamide + L-Glutamine + H2O <=> ADP + Orthophosphate + 2-(Formamido)-N1-(5'-phosphoribosyl)acetamidine + L-Glutamate (R04463, EC 6.3.5.3). Catalysed by phosphoribosylformylglycinamidine synthase: purL (FEE42_06920).
5. 2-(Formamido)-N1-(5'-phosphoribosyl)acetamidine => Aminoimidazole ribotide. ATP + 2-(Formamido)-N1-(5'-phosphoribosyl)acetamidine <=> ADP + Orthophosphate + Aminoimidazole ribotide (R04208, EC 6.3.3.1). Catalysed by phosphoribosylformylglycinamidine cyclo-ligase: purM (FEE42_04790).
6. Aminoimidazole ribotide => 5-Carboxyamino-1-(5-phospho-D-ribosyl)imidazole. ATP + Aminoimidazole ribotide + HCO3- <=> ADP + Orthophosphate + 5-Carboxyamino-1-(5-phospho-D-ribosyl)imidazole (R07404, EC 6.3.4.18). Catalysed by 5-(carboxyamino)imidazole ribonucleotide synthase: purK (FEE42_02575).
7. 5-Carboxyamino-1-(5-phospho-D-ribosyl)imidazole <=> 1-(5-Phospho-D-ribosyl)-5-amino-4-imidazolecarboxylate (R07405, EC 5.4.99.18). Catalysed by 5-(carboxyamino)imidazole ribonucleotide mutase: purE (FEE42_02570).
8. 1-(5-Phospho-D-ribosyl)-5-amino-4-imidazolecarboxylate <=> 1-(5'-Phosphoribosyl)-5-amino-4-(N-succinocarboxamide)-imidazole. ATP + 1-(5-Phospho-D-ribosyl)-5-amino-4-imidazolecarboxylate + L-Aspartate <=> ADP + Orthophosphate + 1-(5'-Phosphoribosyl)-5-amino-4-(N-succinocarboxamide)-imidazole (R04591, EC 6.3.2.6). Catalysed by phosphoribosylaminoimidazole-succinocarboxamide synthase: FEE42_11385.
9. 1-(5'-Phosphoribosyl)-5-amino-4-(N-succinocarboxamide)-imidazole <=> 1-(5'-Phosphoribosyl)-5-amino-4-imidazolecarboxamide. 1-(5'-Phosphoribosyl)-5-amino-4-(N-succinocarboxamide)-imidazole <=> Fumarate + 1-(5'-Phosphoribosyl)-5-amino-4-imidazolecarboxamide (R04559, EC 4.3.2.2). Catalysed by adenylosuccinate lyase: purB (FEE42_09335).
10. 1-(5'-Phosphoribosyl)-5-amino-4-imidazolecarboxamide => 1-(5'-Phosphoribosyl)-5-formamido-4-imidazolecarboxamide. 10-Formyltetrahydrofolate + 1-(5'-Phosphoribosyl)-5-amino-4-imidazolecarboxamide <=> Tetrahydrofolate + 1-(5'-Phosphoribosyl)-5-formamido-4-imidazolecarboxamide (R04560, EC 2.1.2.3). Catalysed by phosphoribosylaminoimidazolecarboxamide formyltransferase / IMP cyclohydrolase: purH (FEE42_10575).
11. 1-(5'-Phosphoribosyl)-5-formamido-4-imidazolecarboxamide <=> IMP. IMP + H2O <=> 1-(5'-Phosphoribosyl)-5-formamido-4-imidazolecarboxamide (R01127, EC 3.5.4.10). Catalysed by phosphoribosylaminoimidazolecarboxamide formyltransferase / IMP cyclohydrolase: purH.

[Guanine ribonucleotide biosynthesis, IMP => GDP,GTP (module M00050, complete in this genome)]
1. IMP => Xanthosine 5'-phosphate. IMP + NAD+ + H2O <=> Xanthosine 5'-phosphate + NADH + H+ (R01130, EC 1.1.1.205). Catalysed by IMP dehydrogenase: guaB (FEE42_03515).
2. Xanthosine 5'-phosphate => GMP. ATP + Xanthosine 5'-phosphate + Ammonia <=> AMP + Diphosphate + GMP (R01230, EC 6.3.5.2). Catalysed by GMP synthase (glutamine-hydrolysing): guaA (FEE42_03530). Alternatively: ATP + Xanthosine 5'-phosphate + L-Glutamine + H2O <=> AMP + Diphosphate + GMP + L-Glutamate (R01231, EC 6.3.5.2). Catalysed by GMP synthase (glutamine-hydrolysing): guaA.
3. GMP <=> GDP. ATP + GMP <=> ADP + GDP (R00332, EC 2.7.4.8). Catalysed by guanylate kinase: FEE42_05430.
4. GDP <=> GTP. ATP + GDP <=> ADP + GTP (R00330, EC 2.7.4.6). Catalysed by nucleoside-diphosphate kinase: FEE42_11210.

[Adenine ribonucleotide biosynthesis, IMP => ADP,ATP (module M00049, complete in this genome)]
1. IMP => N6-(1,2-Dicarboxyethyl)-AMP. GTP + IMP + L-Aspartate <=> GDP + Orthophosphate + N6-(1,2-Dicarboxyethyl)-AMP (R01135, EC 6.3.4.4). Catalysed by adenylosuccinate synthase: purA (FEE42_00460).
2. N6-(1,2-Dicarboxyethyl)-AMP => AMP. N6-(1,2-Dicarboxyethyl)-AMP <=> Fumarate + AMP (R01083, EC 4.3.2.2). Catalysed by adenylosuccinate lyase: purB.
3. AMP <=> ADP. ATP + AMP <=> 2 ADP (R00127, EC 2.7.4.3). Catalysed by adenylate kinase: FEE42_10885.
4. ADP <=> ATP. ATP + NDP <=> ADP + Nucleoside triphosphate (R00331, EC 2.7.4.6). Catalysed by nucleoside-diphosphate kinase: FEE42_11210.

[Deoxyribonucleotide biosynthesis, ADP/GDP/CDP/UDP => dATP/dGTP/dCTP/dUTP (module M00053, complete in this genome)]
1. ADP => dADP. dADP + Thioredoxin disulfide + H2O <=> Thioredoxin + ADP (R02017, EC 1.17.4.1). Catalysed by ribonucleoside-diphosphate reductase alpha chain: nrdA (FEE42_03190); ribonucleoside-diphosphate reductase beta chain: nrdB (FEE42_03195).
2. dADP <=> dATP. ATP + dADP <=> ADP + dATP (R01137, EC 2.7.4.6). Catalysed by nucleoside-diphosphate kinase: FEE42_11210.
3. New starting compound: GDP => dGDP. dGDP + Thioredoxin disulfide + H2O <=> GDP + Thioredoxin (R02019, EC 1.17.4.1). Catalysed by ribonucleoside-diphosphate reductase alpha chain: nrdA; ribonucleoside-diphosphate reductase beta chain: nrdB.
4. dGDP <=> dGTP. ATP + dGDP <=> ADP + dGTP (R01857, EC 2.7.4.6). Catalysed by nucleoside-diphosphate kinase: FEE42_11210.
5. New starting compound: CDP => dCDP. dCDP + Thioredoxin disulfide + H2O <=> Thioredoxin + CDP (R02024, EC 1.17.4.1). Catalysed by ribonucleoside-diphosphate reductase alpha chain: nrdA; ribonucleoside-diphosphate reductase beta chain: nrdB.
6. dCDP => dCTP. ATP + dCDP <=> ADP + dCTP (R02326, EC 2.7.4.6). Catalysed by nucleoside-diphosphate kinase: FEE42_11210.
7. New starting compound: UDP => dUDP. dUDP + Thioredoxin disulfide + H2O <=> Thioredoxin + UDP (R02018, EC 1.17.4.1). Catalysed by ribonucleoside-diphosphate reductase alpha chain: nrdA; ribonucleoside-diphosphate reductase beta chain: nrdB.
8. dUDP => dUTP. ATP + dUDP <=> ADP + dUTP (R02331, EC 2.7.4.6). Catalysed by nucleoside-diphosphate kinase: FEE42_11210.

[Adenine ribonucleotide degradation, AMP => Urate (module M00958, partly present)]
1. AMP => IMP. Reaction R00181. No gene is listed for this step.
2. IMP => Inosine. IMP + H2O <=> Inosine + Orthophosphate (R01126, EC 3.1.3.5). Catalysed by 5'/3'-nucleotidase: surE (FEE42_07710); 5'-nucleotidase / UDP-sugar diphosphatase: FEE42_11770.
3. From the substrate of step 1: AMP => Adenosine. AMP + H2O <=> Adenosine + Orthophosphate (R00183, EC 3.1.3.5). Catalysed by 5'/3'-nucleotidase: surE; 5'-nucleotidase / UDP-sugar diphosphatase: FEE42_11770.
4. Adenosine => Inosine. Adenosine + H2O <=> Inosine + Ammonia (R01560, EC 3.5.4.4). Catalysed by adenosine deaminase: add (FEE42_02400); purine-nucleoside/S-methyl-5'-thioadenosine phosphorylase / adenosine deaminase: pgeF (FEE42_06250).
5. Inosine <=> Hypoxanthine. Inosine + Orthophosphate <=> Hypoxanthine + alpha-D-Ribose 1-phosphate (R01863, EC 2.4.2.1). Catalysed by purine-nucleoside phosphorylase: deoD (FEE42_07650); purine-nucleoside/S-methyl-5'-thioadenosine phosphorylase / adenosine deaminase: pgeF.
6. Hypoxanthine => Xanthine. Reaction R01768 or R01769. No gene is listed for this step.
7. Xanthine => Urate. Reaction R02103 or R02107. No gene is listed for this step.

[Guanine ribonucleotide degradation, GMP => Urate (module M00959, partly present)]
1. GMP => Guanosine. GMP + H2O <=> Guanosine + Orthophosphate (R01227, EC 3.1.3.5). Catalysed by 5'/3'-nucleotidase: surE; 5'-nucleotidase / UDP-sugar diphosphatase: FEE42_11770.
2. Guanosine <=> Guanine. Guanosine + Orthophosphate <=> Guanine + alpha-D-Ribose 1-phosphate (R02147, EC 2.4.2.1). Catalysed by purine-nucleoside phosphorylase: deoD; purine-nucleoside/S-methyl-5'-thioadenosine phosphorylase / adenosine deaminase: pgeF.
3. Guanine => Xanthine. Reaction R01676. No gene is listed for this step.
4. Xanthine => Urate. Reaction R02103 or R02107. No gene is listed for this step.

[Further reactions]
  D-Ribose 5-phosphate => 5-Phospho-alpha-D-ribose 1-diphosphate. ATP + D-Ribose 5-phosphate <=> AMP + 5-Phospho-alpha-D-ribose 1-diphosphate (R01049, EC 2.7.6.1). Catalysed by ribose-phosphate pyrophosphokinase: FEE42_00885.
  1-(5'-Phosphoribosyl)-5-amino-4-imidazolecarboxamide <=> 5-Amino-4-imidazolecarboxyamide. 1-(5'-Phosphoribosyl)-5-amino-4-imidazolecarboxamide + Diphosphate <=> 5-Amino-4-imidazolecarboxyamide + 5-Phospho-alpha-D-ribose 1-diphosphate (R04378, EC 2.4.2.7). Catalysed by adenine phosphoribosyltransferase: FEE42_00075.
  Hypoxanthine => IMP. IMP + Diphosphate <=> Hypoxanthine + 5-Phospho-alpha-D-ribose 1-diphosphate (R01132, EC 2.4.2.8). Catalysed by hypoxanthine phosphoribosyltransferase: hpt (FEE42_03265).
  Adenine <=> Deoxyadenosine. Deoxyadenosine + Orthophosphate <=> Adenine + 2-Deoxy-D-ribose 1-phosphate (R02557, EC 2.4.2.1). Catalysed by purine-nucleoside phosphorylase: deoD.
  dAMP <=> dADP. ATP + dAMP <=> ADP + dADP (R01547, EC 2.7.4.3). Catalysed by adenylate kinase: FEE42_10885.
  dAMP <=> Deoxyadenosine. dAMP + H2O <=> Deoxyadenosine + Orthophosphate (R02088, EC 3.1.3.5, 3.1.3.89). Catalysed by 5'/3'-nucleotidase: surE; 5'-deoxynucleotidase: FEE42_00295; 5'-nucleotidase / UDP-sugar diphosphatase: FEE42_11770.
  Deoxyadenosine => Deoxyinosine. Deoxyadenosine + H2O <=> Deoxyinosine + Ammonia (R02556, EC 3.5.4.4). Catalysed by adenosine deaminase: add.
  Deoxyinosine <=> Hypoxanthine. Deoxyinosine + Orthophosphate <=> Hypoxanthine + 2-Deoxy-D-ribose 1-phosphate (R02748, EC 2.4.2.1). Catalysed by purine-nucleoside phosphorylase: deoD.
  AMP <=> Adenine. AMP + Diphosphate <=> Adenine + 5-Phospho-alpha-D-ribose 1-diphosphate (R00190, EC 2.4.2.7). Catalysed by adenine phosphoribosyltransferase: FEE42_00075.
  Adenosine <=> Adenine. Adenosine + Orthophosphate <=> Adenine + alpha-D-Ribose 1-phosphate (R01561, EC 2.4.2.1). Catalysed by purine-nucleoside phosphorylase: deoD; purine-nucleoside/S-methyl-5'-thioadenosine phosphorylase / adenosine deaminase: pgeF.
  Xanthine => Xanthosine 5'-phosphate. Xanthosine 5'-phosphate + Diphosphate <=> Xanthine + 5-Phospho-alpha-D-ribose 1-diphosphate (R02142, EC 2.4.2.22, 2.4.2.8). Catalysed by hypoxanthine phosphoribosyltransferase: hpt; xanthine phosphoribosyltransferase: FEE42_07820.
  Xanthosine 5'-phosphate => Xanthosine. Xanthosine 5'-phosphate + H2O <=> Xanthosine + Orthophosphate (R02719, EC 3.1.3.5). Catalysed by 5'/3'-nucleotidase: surE; 5'-nucleotidase / UDP-sugar diphosphatase: FEE42_11770.
  Xanthosine <=> Xanthine. Xanthosine + Orthophosphate <=> Xanthine + alpha-D-Ribose 1-phosphate (R02297, EC 2.4.2.1). Catalysed by purine-nucleoside phosphorylase: deoD.
  Urea => HCO3- + Ammonia. Urea + 2 H2O <=> HCO3- + 2 Ammonia (R13420, EC 3.5.1.5). Catalysed by urease subunit alpha: ureC (FEE42_02600); urease subunit beta: ureB (FEE42_02595); urease subunit gamma: ureA (FEE42_02590).
  Carbamoyl phosphate => HCO3- + Ammonia. ATP + Ammonia + HCO3- <=> ADP + Carbamoyl phosphate + H2O (R00150, EC 2.7.2.2). Catalysed by carbamate kinase: arcC (FEE42_11270).
  P1,P4-Bis(5'-adenosyl)tetraphosphate => ADP. P1,P4-Bis(5'-adenosyl)tetraphosphate + H2O <=> 2 ADP (R00125, EC 3.6.1.41). Catalysed by bis(5'-nucleosyl)-tetraphosphatase (symmetrical): apaH (FEE42_10690).
  ATP => AMP. ATP + H2O <=> AMP + Diphosphate (R00087, EC 3.6.1.9). Catalysed by nucleoside triphosphate diphosphatase: mazG (FEE42_07465).
  ATP => 3',5'-Cyclic AMP. ATP <=> 3',5'-Cyclic AMP + Diphosphate (R00089, EC 4.6.1.1). Catalysed by adenylate cyclase, class 1: FEE42_06685.
  3',5'-Cyclic AMP => AMP. 3',5'-Cyclic AMP + H2O <=> AMP (R00191, EC 3.1.4.53). Catalysed by 3',5'-cyclic-AMP phosphodiesterase: cpdA (FEE42_11640).
  ATP => dATP. ATP + Formate <=> dATP + CO2 + H2O (R11634, EC 1.1.98.6). Catalysed by ribonucleoside-triphosphate reductase (formate): nrdD (FEE42_11595).
  Guanine => GMP. GMP + Diphosphate <=> Guanine + 5-Phospho-alpha-D-ribose 1-diphosphate (R01229, EC 2.4.2.22, 2.4.2.8). Catalysed by hypoxanthine phosphoribosyltransferase: hpt; xanthine phosphoribosyltransferase: FEE42_07820.
  dGTP => dGMP. dGTP + H2O <=> dGMP + Diphosphate (R01855, EC 3.6.1.-). Catalysed by XTP/dITP diphosphohydrolase: FEE42_09700.
  dGMP <=> Deoxyguanosine. dGMP + H2O <=> Deoxyguanosine + Orthophosphate (R01968, EC 3.1.3.5, 3.1.3.89). Catalysed by 5'/3'-nucleotidase: surE; 5'-deoxynucleotidase: FEE42_00295; 5'-nucleotidase / UDP-sugar diphosphatase: FEE42_11770.
  dGMP <=> dGDP. ATP + dGMP <=> ADP + dGDP (R02090, EC 2.7.4.8). Catalysed by guanylate kinase: FEE42_05430.
  N6-Succino-2-amino-2'-deoxyadenylate => dZMP. N6-Succino-2-amino-2'-deoxyadenylate <=> dZMP + Fumarate (R12851, EC 4.3.2.2). Catalysed by adenylosuccinate lyase: purB.
  dZMP => dZDP. dZMP + ATP <=> dZDP + ADP (R12852, EC 2.7.4.8). Catalysed by guanylate kinase: FEE42_05430.
  dZDP => dZTP. dZDP + ATP <=> dZTP + ADP (R12853, EC 2.7.4.6). Catalysed by nucleoside-diphosphate kinase: FEE42_11210.
  Deoxyguanosine <=> Guanine. Deoxyguanosine + Orthophosphate <=> Guanine + 2-Deoxy-D-ribose 1-phosphate (R01969, EC 2.4.2.1). Catalysed by purine-nucleoside phosphorylase: deoD.
  dGTP => Deoxyguanosine. dGTP + H2O <=> Deoxyguanosine + Triphosphate (R01856, EC 3.1.5.1). Catalysed by dGTPase: FEE42_02035.
  GTP => GMP. GTP + H2O <=> GMP + Diphosphate (R00426, EC 3.6.1.9). Catalysed by nucleoside triphosphate diphosphatase: mazG.
  GTP => Guanosine 3'-diphosphate 5'-triphosphate. ATP + GTP <=> AMP + Guanosine 3'-diphosphate 5'-triphosphate (R00429, EC 2.7.6.5). Catalysed by GTP pyrophosphokinase: relA (FEE42_09115); GTP diphosphokinase / guanosine-3',5'-bis(diphosphate) 3'-diphosphatase: spoT (FEE42_05420).
  Guanosine 3'-diphosphate 5'-triphosphate <=> Guanosine 3',5'-bis(diphosphate). Guanosine 3'-diphosphate 5'-triphosphate + H2O <=> Guanosine 3',5'-bis(diphosphate) + Orthophosphate (R03409, EC 3.6.1.11, 3.6.1.40). Catalysed by exopolyphosphatase / guanosine-5'-triphosphate,3'-diphosphate pyrophosphatase: ppx (FEE42_08040).
  Guanosine 3',5'-bis(diphosphate) <=> GDP. Guanosine 3',5'-bis(diphosphate) + H2O <=> GDP + Diphosphate (R00336, EC 3.1.7.2). Catalysed by GTP diphosphokinase / guanosine-3',5'-bis(diphosphate) 3'-diphosphatase: spoT.
  GTP => 3',5'-Cyclic GMP. GTP <=> 3',5'-Cyclic GMP + Diphosphate (R00434, EC 4.6.1.1). Catalysed by adenylate cyclase, class 1: FEE42_06685.
  GTP => dGTP. GTP + Formate <=> dGTP + CO2 + H2O (R11633, EC 1.1.98.6). Catalysed by ribonucleoside-triphosphate reductase (formate): nrdD.
  IDP <=> ITP. ATP + IDP <=> ADP + ITP (R00722, EC 2.7.4.6). Catalysed by nucleoside-diphosphate kinase: FEE42_11210.
  ITP => IMP. ITP + H2O <=> IMP + Diphosphate (R00720, EC 3.6.1.66). Catalysed by XTP/dITP diphosphohydrolase: FEE42_09700; nucleoside triphosphate diphosphatase: mazG.
  ADP-ribose => D-Ribose 5-phosphate. ADP-ribose + H2O <=> AMP + D-Ribose 5-phosphate (R01054, EC 3.6.1.13, 3.6.1.-). Catalysed by ADP-ribose diphosphatase: FEE42_11635; ADP compounds hydrolase: nudE (FEE42_07130).
  XTP => Xanthosine 5'-phosphate. XTP + H2O <=> Xanthosine 5'-phosphate + Diphosphate (R02720, EC 3.6.1.66). Catalysed by XTP/dITP diphosphohydrolase: FEE42_09700.
  dIDP <=> dITP. ATP + dIDP <=> ADP + dITP (R03530, EC 2.7.4.6). Catalysed by nucleoside-diphosphate kinase: FEE42_11210.
  dITP => 2'-Deoxyinosine 5'-phosphate. dITP + H2O <=> 2'-Deoxyinosine 5'-phosphate + Diphosphate (R03531, EC 3.6.1.66). Catalysed by XTP/dITP diphosphohydrolase: FEE42_09700.
  2',3'-Cyclic AMP => 3'-AMP. 2',3'-Cyclic AMP + H2O <=> 3'-AMP (R03537, EC 3.1.4.16). Catalysed by 2',3'-cyclic-nucleotide 2'-phosphodiesterase / 3'-nucleotidase: cpdB (FEE42_08410).
  3'-AMP => Adenosine. 3'-AMP + H2O <=> Adenosine + Orthophosphate (R01562, EC 3.1.3.6). Catalysed by 2',3'-cyclic-nucleotide 2'-phosphodiesterase / 3'-nucleotidase: cpdB; 5'/3'-nucleotidase: surE.
  2',3'-Cyclic GMP => Guanosine 3'-phosphate. 2',3'-Cyclic GMP + H2O <=> Guanosine 3'-phosphate (R05135, EC 3.1.4.16). Catalysed by 2',3'-cyclic-nucleotide 2'-phosphodiesterase / 3'-nucleotidase: cpdB.
  Guanosine 3'-phosphate => Guanosine. Guanosine 3'-phosphate + H2O <=> Guanosine + Orthophosphate (R02148, EC 3.1.3.6). Catalysed by 2',3'-cyclic-nucleotide 2'-phosphodiesterase / 3'-nucleotidase: cpdB; 5'/3'-nucleotidase: surE.

[Compounds on the reference map, across all species]
ATP; ADP; CO2; Ammonia; AMP; GDP; Glycine; DNA; GTP; RNA; Glyoxylate; 3'-Phosphoadenylyl sulfate; Adenosine 3',5'-bisphosphate; Sulfate; L-Glutamine; ITP; Urea; IDP; D-Ribose 5-phosphate; 5-Phospho-alpha-D-ribose 1-diphosphate; IMP; dATP; GMP; Adenine; Carbamoyl phosphate; dADP; Oxalate; Adenosine; Adenylyl sulfate; Guanine; Hypoxanthine; dGTP; HCO3-; Inosine; ADP-ribose; Deoxyguanosine; dAMP; dGDP; dGMP; Urate; Xanthine; Guanosine; Allantoate; Deoxyadenosine; 3',5'-Cyclic AMP; (S)-Ureidoglycolate; alpha-D-Ribose 1-phosphate; Xanthosine 5'-phosphate; XTP; Oxalureate; 3',5'-Cyclic GMP; Guanosine 3',5'-bis(diphosphate); P1,P4-Bis(5'-adenosyl)tetraphosphate; P1,P4-Bis(5'-guanosyl) tetraphosphate; dIDP; dITP; 3'-AMP; Oxamate; Xanthosine; (S)-Ureidoglycine; (R)(-)-Allantoin; (S)-Allantoin; 2',3'-Cyclic AMP; N-Formiminoglycine; 5-Phosphoribosylamine; Aminoimidazole ribotide; Adenosine tetraphosphate; Inosine 5'-tetraphosphate; N6-(1,2-Dicarboxyethyl)-AMP; 5'-Phosphoribosylglycinamide; 5-Amino-4-imidazolecarboxyamide; 5'-Phosphoribosyl-N-formylglycinamide; P1,P4-Bis(5'-xanthosyl) tetraphosphate; Guanosine 3'-diphosphate 5'-triphosphate; 2-(Formamido)-N1-(5'-phosphoribosyl)acetamidine; 1-(5'-Phosphoribosyl)-5-amino-4-imidazolecarboxamide; 1-(5'-Phosphoribosyl)-5-formamido-4-imidazolecarboxamide; 1-(5-Phospho-D-ribosyl)-5-amino-4-imidazolecarboxylate; 1-(5'-Phosphoribosyl)-5-amino-4-(N-succinocarboxamide)-imidazole; 5-Aminoimidazole; Deoxyinosine; Urate-3-ribonucleoside; 5-Ureido-4-imidazole carboxylate; 5-Amino-4-imidazole carboxylate; Acetyl adenylate; Guanosine 3'-phosphate; 2',3'-Cyclic GMP; Imidazolone; 2'-Deoxyinosine 5'-phosphate; P1,P3-Bis(5'-adenosyl) triphosphate; 5'-Benzoylphosphoadenosine; 5'-Butyrylphosphoinosine; 5-Hydroxyisourate; 5-Hydroxy-2-oxo-4-ureido-2,5-dihydro-1H-imidazole-5-carboxylate; 5-Carboxyamino-1-(5-phospho-D-ribosyl)imidazole; N6-Succino-2-amino-2'-deoxyadenylate; dZMP; dZDP; dZTP; 8-Hydroxyadenine; 2,8-Dihydroxyadenine

[Modules complete in this genome]
  De novo purine biosynthesis, PRPP + glutamine => IMP (M00048)
  Adenine ribonucleotide biosynthesis, IMP => ADP,ATP (M00049)
  Guanine ribonucleotide biosynthesis, IMP => GDP,GTP (M00050)
  Deoxyribonucleotide biosynthesis, ADP/GDP/CDP/UDP => dATP/dGTP/dCTP/dUTP (M00053)
  PRPP biosynthesis, ribose-5P => PRPP (M00005)

[Related pathways]
  Pentose phosphate pathway; Arginine biosynthesis; Alanine, aspartate and glutamate metabolism; Glycine, serine and threonine metabolism; Histidine metabolism; Glyoxylate and dicarboxylate metabolism; Thiamine metabolism; Riboflavin metabolism; Folate biosynthesis
